Mycolic acid biosynthesis in Streptomyces griseorubiginosus

Class: Lipid metabolism. Proteins placed by automatic annotation (unreviewed entries).

Member: enoyl-[acyl-carrier-protein] reductase (NADH) (EC 1.3.1.9). Genes: AQJ54_12580 (A0A117R3B6)
  a 2,3-saturated acyl-[ACP] + NAD(+) = a (2E)-enoyl-[ACP] + NADH + H(+) [RHEA:10240]
